Pathway: Taurine and hypotaurine metabolism - Aneurinibacillus sp. XH2
KEGG pathway anx00430
Organism: Aneurinibacillus sp. XH2 (Prokaryotes > Bacteria > Bacilli > Aneurinibacillus)
Projected from a reference pathway through KEGG orthologs, so not all of it need apply to this organism.
Class: Metabolism > Metabolism of other amino acids

Reactions:
  Acetyl-CoA <=> Acetyl phosphate. Acetyl-CoA + Orthophosphate <=> CoA + Acetyl phosphate (R00230, EC 2.3.1.8). Catalysed by putative phosphotransacetylase: ACH33_09935.
  Sulfoacetaldehyde => Acetyl phosphate + Sulfite. Sulfoacetaldehyde + Orthophosphate <=> Acetyl phosphate + Sulfite (R05651, EC 2.3.3.15). Catalysed by sulfoacetaldehyde acetyltransferase: ACH33_09940.
  L-Glutamate => 2-Oxoglutarate. L-Glutamate + NAD+ + H2O <=> 2-Oxoglutarate + Ammonia + NADH + H+ (R00243, EC 1.4.1.2). Catalysed by glutamate dehydrogenase: ACH33_12530, ACH33_00635.
  Taurine + Pyruvate <=> Sulfoacetaldehyde + L-Alanine (R05652, EC 2.6.1.77). Catalysed by taurine-pyruvate aminotransferase: ACH33_08470, ACH33_09925.
  L-Alanine <=> Pyruvate. L-Alanine + NAD+ + H2O <=> Pyruvate + Ammonia + NADH + H+ (R00396, EC 1.4.1.1). Catalysed by alanine dehydrogenase: ACH33_09930, ACH33_02815.
